Aminobenzoate degradation - Bacillus pseudomycoides 219298
KEGG pathway bmyc00627
Organism: Bacillus pseudomycoides 219298 (Prokaryotes > Bacteria > Bacilli > Bacillus)
Genes are placed on KEGG's reference pathway by orthology. The organism may not use every step.
Class: Metabolism > Xenobiotics biodegradation and metabolism

## Reactions
Parathion => Paraoxon. Parathion + [Reduced NADPH---hemoprotein reductase] + Oxygen <=> Paraoxon + [Oxidized NADPH---hemoprotein reductase] + Sulfur + H2O (R05259, EC 1.14.14.1). Catalysed by cytochrome P450 / NADPH-cytochrome P450 reductase: cyp102A1 (DJ92_5480).
Benzamide => Benzoate. Benzamide + H2O <=> Benzoate + Ammonia (R05590, EC 3.5.1.4). Catalysed by amidase: DJ92_4624.
3-Hydroxy-5-oxohexanoate => 3-Hydroxy-5-oxohexanoyl-CoA. 3-Hydroxy-5-oxohexanoate + Acetyl-CoA <=> 3-Hydroxy-5-oxohexanoyl-CoA + Acetate (R07832, EC 2.8.3.8). Catalysed by acetate CoA/acetoacetate CoA-transferase alpha subunit: DJ92_4847; acetate CoA/acetoacetate CoA-transferase beta subunit: DJ92_4848.
